DNA replication - Neobacillus oceani
KEGG pathway noce03030
Organism: Neobacillus oceani (Prokaryotes > Bacteria > Bacilli > Neobacillus)
The steps and any description are KEGG's general ones. This genome's genes are matched to them by orthology.
Only part of this genome's gene assignments is listed here.
Class: Genetic Information Processing > Replication and repair

Genes:
  ligA (V1499_01690): DNA ligase (NAD+) [K01972; EC 6.5.1.2]
  dnaG (V1499_14980): DNA primase [K02316; EC 2.7.7.101]
  polA (V1499_16100): DNA polymerase I [K02335; EC 2.7.7.7]
  dnaE (V1499_16175): DNA polymerase III subunit alpha [K02337; EC 2.7.7.7]
  dnaN (V1499_00010): DNA polymerase III subunit beta [K02338; EC 2.7.7.7]
  holB (V1499_00250): DNA polymerase III subunit delta' [K02341; EC 2.7.7.7]
  dnaX (V1499_00180): DNA polymerase III subunit gamma/tau [K02343; EC 2.7.7.7]
